Adenosylcobalamin biosynthesis in Halobacillus karajensis

Class: Cofactor biosynthesis. Proteins placed by automatic annotation (unreviewed entries).

Sub-pathway: adenosylcobalamin from cob(II)yrinate a,c-diamide
Step 2 of 7: corrinoid adenosyltransferase (EC 2.5.1.17). Genes: yvqK (BN983_02435, A0A024P5Z9)
  2 cob(II)yrinate a,c diamide + reduced [electron-transfer flavoprotein] + 2 ATP = 2 adenosylcob(III)yrinate a,c-diamide + 2 triphosphate + oxidized [electron-transfer flavoprotein] + 3 H(+) [RHEA:11528]
  2 cob(II)alamin + reduced [electron-transfer flavoprotein] + 2 ATP = 2 adenosylcob(III)alamin + 2 triphosphate + oxidized [electron-transfer flavoprotein] + 3 H(+) [RHEA:28671]
